One subsystem of Path2Models BMID000000141880, a genome-scale metabolic model of Mycobacterium ulcerans (strain Agy99): 1 reaction and 1 gene.
The model assigns no subsystems; reactions are grouped by the KEGG pathway of their KEGG reaction, so a group may be only a fragment of its pathway. Arrows are two-way because the pipeline did not curate directions.

reaction | equation | compartment | EC | gene rule | PMID
S-Adenosyl-L-methionine:catechol O-methyltransferase | H(+) + S-adenosyl-L-homocysteine + 3-methoxytyramine <=> S-adenosyl-L-methionine + dopamine | intracellular | 2.1.1.6 | MUL_1691 | -

Subsystem: Betalain biosynthesis